EMBL GEMs Paraburkholderia acidipaludis NBRC 101816: Nucleotides
Organism: Paraburkholderia acidipaludis NBRC 101816
3 reactions and 3 genes.
The model file names no subsystems; reactions are grouped by the subsystem or pathway that their identifiers have in BiGG, VMH, KEGG or MetaCyc, so a group may be only a fragment of its pathway.

- CMP + CTP ⇌ 2 CDP in the cytosol. Adenylate kinase, encoded by WP_027794179.1.
- CTP + DCMP ⇌ CDP + DCDP in the cytosol. Adenylate kinase, encoded by WP_027794179.1.
- ATP + H+ + Sulfate → Adenosine 5'-phosphosulfate + Diphosphate in the cytosol. Sulfate adenylyltransferase (EC 2.7.7.4), encoded by WP_027795653.1 and WP_027795654.1.